Valine, leucine and isoleucine biosynthesis - Bifidobacterium canis SY61
KEGG pathway bfca00290
Organism: Bifidobacterium canis SY61
Projected from a reference pathway through KEGG orthologs, so not all of it need apply to this organism.
Only part of this genome's gene assignments is listed here.
Class: Metabolism > Amino acid metabolism

Reactions
  Pyruvate => (S)-2-Acetolactate. (S)-2-Acetolactate + CO2 <=> 2 Pyruvate (R00226, EC 2.2.1.6). Catalysed by acetolactate synthase I/III small subunit: ilvN (BCSY61_06180).
  2-Oxobutanoate => (S)-2-Aceto-2-hydroxybutanoate. Pyruvate + 2-Oxobutanoate <=> (S)-2-Aceto-2-hydroxybutanoate + CO2 (R08648, EC 2.2.1.6). Catalysed by acetolactate synthase I/III small subunit: ilvN.
  L-Threonine => 2-Oxobutanoate. L-Threonine <=> 2-Oxobutanoate + Ammonia (R00996, EC 4.3.1.19). Catalysed by threonine dehydratase: ilvA (BCSY61_09640).

Modules complete in this genome
  Isoleucine biosynthesis, threonine => 2-oxobutanoate => isoleucine (M00570)
